Organism: Butyrivibrio hungatei. Proteins placed by automatic annotation (unreviewed entries).

Sub-pathway: D-glyceraldehyde 3-phosphate and beta-D-fructose 6-phosphate from D-ribose 5-phosphate and D-xylulose 5-phosphate (non-oxidative stage)
Step 2 of 3: transaldolase (EC 2.2.1.2). Genes: tal (bhn_I1299, A0A1D9P1F5), tal (SAMN02910451_01930, A0A1G5EGY6)
  D-sedoheptulose 7-phosphate + D-glyceraldehyde 3-phosphate = D-erythrose 4-phosphate + beta-D-fructose 6-phosphate [RHEA:17053]

Pathway: pentose phosphate pathway (carbohydrate degradation) in Butyrivibrio hungatei.
